Organism: Salix purpurea
Source: PlantRegMap
Method: promoter scan with the factor's binding motif, no further support

Genes with the motif in their promoter (401):
SapurV1A.1192s0010, SapurV1A.0529s0190, SapurV1A.1144s0120, SapurV1A.5879s0010, SapurV1A.1877s0040, SapurV1A.0291s0080, SapurV1A.0117s0060, SapurV1A.0023s0440, SapurV1A.1167s0010, SapurV1A.0429s0290, SapurV1A.0105s0400, SapurV1A.2038s0010, SapurV1A.0948s0050, SapurV1A.0453s0200, SapurV1A.0101s0270, SapurV1A.0055s0260, SapurV1A.0270s0190, SapurV1A.1739s0030, SapurV1A.2470s0020, SapurV1A.0093s0580, SapurV1A.0016s1210, SapurV1A.3488s0010, SapurV1A.0013s1070, SapurV1A.0010s0800, SapurV1A.4831s0010,
SapurV1A.0191s0140, SapurV1A.0153s0110, SapurV1A.0348s0210, SapurV1A.0319s0180, SapurV1A.2367s0020, SapurV1A.0063s0440, SapurV1A.1549s0080, SapurV1A.2050s0030, SapurV1A.0005s0550, SapurV1A.0153s0270, SapurV1A.0024s0410, SapurV1A.5878s0010, SapurV1A.1487s0040, SapurV1A.0188s0430, SapurV1A.0187s0230, SapurV1A.1606s0040, SapurV1A.0545s0070, SapurV1A.0851s0110, SapurV1A.0005s0770, SapurV1A.0334s0020, SapurV1A.1055s0040, SapurV1A.1162s0080, SapurV1A.1047s0030, SapurV1A.0063s0260, SapurV1A.0285s0150,
SapurV1A.5743s0010, SapurV1A.3058s0020, SapurV1A.0105s0050, SapurV1A.2767s0020, SapurV1A.0014s0070, SapurV1A.0029s0690, SapurV1A.3780s0020, SapurV1A.0006s1030, SapurV1A.0960s0010, SapurV1A.0292s0010, SapurV1A.0222s0340, SapurV1A.0021s0310, SapurV1A.0180s0100, SapurV1A.0237s0080, SapurV1A.0142s0180, SapurV1A.0280s0290, SapurV1A.0807s0030, SapurV1A.0016s0960, SapurV1A.0289s0230, SapurV1A.0018s0230, SapurV1A.4822s0010, SapurV1A.0008s0430, SapurV1A.0266s0080, SapurV1A.0022s0620, SapurV1A.0147s0140,
SapurV1A.0204s0030, SapurV1A.0348s0200, SapurV1A.1408s0060, SapurV1A.0482s0120, SapurV1A.0040s0160, SapurV1A.0458s0150, SapurV1A.0087s0190, SapurV1A.0011s0200, SapurV1A.4828s0010, SapurV1A.1679s0010, SapurV1A.0049s0130, SapurV1A.0150s0150, SapurV1A.0195s0120, SapurV1A.0202s0210, SapurV1A.0077s0090, SapurV1A.0173s0180, SapurV1A.0005s1130, SapurV1A.0961s0080, SapurV1A.0001s2710, SapurV1A.0097s0200, SapurV1A.0194s0250, SapurV1A.0870s0010, SapurV1A.1905s0010, SapurV1A.0302s0330, SapurV1A.0645s0010,
SapurV1A.0201s0110, SapurV1A.0029s0420, SapurV1A.0111s0110, SapurV1A.0082s0490, SapurV1A.0136s0350, SapurV1A.1119s0080, SapurV1A.0159s0040, SapurV1A.0237s0320, SapurV1A.0507s0220, SapurV1A.0247s0010, SapurV1A.0009s1300, SapurV1A.2306s0020, SapurV1A.0136s0380, SapurV1A.0166s0450, SapurV1A.0125s0270, SapurV1A.1035s0020, SapurV1A.2946s0020, SapurV1A.1624s0050, SapurV1A.0524s0010, SapurV1A.2798s0020, SapurV1A.0013s0400, SapurV1A.0473s0130, SapurV1A.0608s0020, SapurV1A.0003s0900, SapurV1A.0072s0140,
SapurV1A.0023s0560, SapurV1A.5402s0010, SapurV1A.0775s0070, SapurV1A.1271s0120, SapurV1A.0354s0090, SapurV1A.1026s0030, SapurV1A.0184s0230, SapurV1A.0218s0230, SapurV1A.0233s0250, SapurV1A.2029s0010, SapurV1A.0086s0410, SapurV1A.3577s0010, SapurV1A.2665s0020, SapurV1A.0506s0140, SapurV1A.0707s0140, SapurV1A.0464s0020, SapurV1A.1380s0010, SapurV1A.0344s0160, SapurV1A.0580s0200, SapurV1A.2368s0020, SapurV1A.0019s0360, SapurV1A.5677s0010, SapurV1A.0037s0130, SapurV1A.0001s2760, SapurV1A.0747s0040,
SapurV1A.2188s0030, SapurV1A.1091s0010, SapurV1A.0393s0010, SapurV1A.0130s0130, SapurV1A.1159s0060, SapurV1A.0332s0230, SapurV1A.0257s0050, SapurV1A.0489s0030, SapurV1A.0391s0270, SapurV1A.0338s0160, SapurV1A.0344s0150, SapurV1A.0042s0730, SapurV1A.1931s0040, SapurV1A.5155s0010, SapurV1A.0620s0150, SapurV1A.0285s0160, SapurV1A.0768s0180, SapurV1A.0044s0680, SapurV1A.6117s0010, SapurV1A.0362s0260, SapurV1A.0049s0100, SapurV1A.0004s1140, SapurV1A.0863s0070, SapurV1A.0511s0260, SapurV1A.0004s0100,
SapurV1A.3346s0010, SapurV1A.0367s0030, SapurV1A.2889s0010, SapurV1A.0142s0020, SapurV1A.1415s0060, SapurV1A.0453s0130, SapurV1A.0142s0470, SapurV1A.1131s0010, SapurV1A.0010s1110, SapurV1A.0039s0690, SapurV1A.0049s0460, SapurV1A.1381s0030, SapurV1A.0132s0260, SapurV1A.1499s0070, SapurV1A.0729s0210, SapurV1A.1477s0010, SapurV1A.0397s0190, SapurV1A.0085s0220, SapurV1A.0338s0190, SapurV1A.1249s0040, SapurV1A.0173s0150, SapurV1A.2050s0040, SapurV1A.0510s0160, SapurV1A.1446s0020, SapurV1A.0777s0010,
SapurV1A.1040s0090, SapurV1A.0068s0150, SapurV1A.0529s0020, SapurV1A.1290s0160, SapurV1A.0283s0190, SapurV1A.0139s0330, SapurV1A.0346s0030, SapurV1A.3374s0010, SapurV1A.0006s0460, SapurV1A.0014s0760, SapurV1A.0115s0110, SapurV1A.0398s0300, SapurV1A.0019s0490, SapurV1A.2925s0010, SapurV1A.0574s0150, SapurV1A.0035s0540, SapurV1A.0030s0020, SapurV1A.0636s0180, SapurV1A.0778s0040, SapurV1A.0176s0150, SapurV1A.0023s0610, SapurV1A.2895s0020, SapurV1A.0330s0210, SapurV1A.0691s0220, SapurV1A.0090s0840,
SapurV1A.1194s0040, SapurV1A.1361s0020, SapurV1A.0010s0820, SapurV1A.0649s0130, SapurV1A.0253s0170, SapurV1A.0321s0150, SapurV1A.1408s0070, SapurV1A.0051s0130, SapurV1A.0082s0260, SapurV1A.0374s0120, SapurV1A.0351s0140, SapurV1A.0289s0080, SapurV1A.0287s0100, SapurV1A.1386s0010, SapurV1A.1036s0090, SapurV1A.0015s0270, SapurV1A.0205s0260, SapurV1A.0398s0290, SapurV1A.2881s0010, SapurV1A.4938s0020, SapurV1A.0999s0110, SapurV1A.4951s0010, SapurV1A.1662s0010, SapurV1A.0164s0510, SapurV1A.0465s0190,
SapurV1A.1037s0040, SapurV1A.0225s0110, SapurV1A.2412s0040, SapurV1A.0570s0010, SapurV1A.1581s0050, SapurV1A.0164s0430, SapurV1A.0213s0180, SapurV1A.0313s0160, SapurV1A.0221s0160, SapurV1A.0604s0270, SapurV1A.0036s0680, SapurV1A.1151s0060, SapurV1A.0793s0030, SapurV1A.1451s0030, SapurV1A.0901s0020, SapurV1A.1376s0020, SapurV1A.0050s0450, SapurV1A.0309s0250, SapurV1A.0259s0120, SapurV1A.0539s0050, SapurV1A.0299s0130, SapurV1A.0103s0280, SapurV1A.0390s0050, SapurV1A.0368s0270, SapurV1A.0017s1020,
SapurV1A.3462s0010, SapurV1A.0063s0360, SapurV1A.0124s0430, SapurV1A.0106s0050, SapurV1A.0012s0490, SapurV1A.0398s0280, SapurV1A.0061s0320, SapurV1A.0508s0100, SapurV1A.0289s0350, SapurV1A.0016s0050, SapurV1A.0009s0070, SapurV1A.0985s0070, SapurV1A.1005s0060, SapurV1A.0039s0250, SapurV1A.0456s0320, SapurV1A.0626s0130, SapurV1A.1005s0070, SapurV1A.1177s0060, SapurV1A.0021s0420, SapurV1A.0265s0020, SapurV1A.0265s0140, SapurV1A.0039s0340, SapurV1A.0067s0610, SapurV1A.2448s0030, SapurV1A.0948s0040,
SapurV1A.0407s0010, SapurV1A.1394s0020, SapurV1A.1408s0090, SapurV1A.0101s0280, SapurV1A.0673s0020, SapurV1A.0277s0270, SapurV1A.1694s0110, SapurV1A.0791s0100, SapurV1A.0456s0240, SapurV1A.4772s0010, SapurV1A.1976s0020, SapurV1A.0012s1020, SapurV1A.0036s0950, SapurV1A.3102s0030, SapurV1A.2778s0050, SapurV1A.0250s0200, SapurV1A.0198s0100, SapurV1A.0695s0020, SapurV1A.0038s0440, SapurV1A.0064s0380, SapurV1A.0393s0070, SapurV1A.0045s0680, SapurV1A.0643s0080, SapurV1A.0636s0190, SapurV1A.1947s0010,
SapurV1A.0155s0280, SapurV1A.2243s0030, SapurV1A.0634s0080, SapurV1A.0516s0010, SapurV1A.1417s0070, SapurV1A.0172s0180, SapurV1A.0442s0090, SapurV1A.0836s0100, SapurV1A.1656s0070, SapurV1A.0022s0260, SapurV1A.0860s0050, SapurV1A.0036s1030, SapurV1A.0099s0360, SapurV1A.0081s0090, SapurV1A.0641s0100, SapurV1A.0174s0310, SapurV1A.0051s0370, SapurV1A.0215s0310, SapurV1A.0015s0590, SapurV1A.0378s0220, SapurV1A.0354s0080, SapurV1A.0013s0790, SapurV1A.0099s0030, SapurV1A.0271s0100, SapurV1A.0268s0180,
SapurV1A.3793s0010, SapurV1A.0151s0110, SapurV1A.0362s0330, SapurV1A.1357s0120, SapurV1A.1518s0070, SapurV1A.2391s0010, SapurV1A.0920s0160, SapurV1A.0586s0130, SapurV1A.0914s0100, SapurV1A.0023s0770, SapurV1A.0315s0030, SapurV1A.0407s0220, SapurV1A.0021s0990, SapurV1A.0008s0740, SapurV1A.0025s0260, SapurV1A.0314s0090, SapurV1A.0284s0080, SapurV1A.0470s0290, SapurV1A.0270s0110, SapurV1A.0063s0410, SapurV1A.0020s0550, SapurV1A.0119s0350, SapurV1A.0231s0230, SapurV1A.0039s0330, SapurV1A.0179s0300,
SapurV1A.0531s0020, SapurV1A.0001s1030, SapurV1A.4836s0010, SapurV1A.2582s0010, SapurV1A.0372s0150, SapurV1A.1148s0020, SapurV1A.1856s0030, SapurV1A.0465s0180, SapurV1A.1463s0090, SapurV1A.0010s0790, SapurV1A.0015s0910, SapurV1A.3577s0020, SapurV1A.0023s0840, SapurV1A.0120s0320, SapurV1A.0400s0050, SapurV1A.0386s0010, SapurV1A.0003s0730, SapurV1A.0029s0060, SapurV1A.3275s0030, SapurV1A.0467s0020, SapurV1A.1725s0030, SapurV1A.0019s0760, SapurV1A.0410s0150, SapurV1A.0893s0050, SapurV1A.0010s0780,
SapurV1A.0112s0010

Regulon: SapurV1A.0360s0140 targets
